Biotin biosynthesis in Nitrosomonas europaea ATCC 19718

Class: Cofactor biosynthesis. Proteins placed by automatic annotation (unreviewed entries).

Sub-pathway: 7,8-diaminononanoate from 8-amino-7-oxononanoate (SAM route)
Step 1 of 1: adenosylmethionine--8-amino-7-oxononanoate transaminase (EC 2.6.1.62). Genes: bioA (NE0026, Q82Y62)
  (8S)-8-amino-7-oxononanoate + S-adenosyl-L-methionine = S-adenosyl-4-methylsulfanyl-2-oxobutanoate + (7R,8S)-7,8-diammoniononanoate [RHEA:16861]

Sub-pathway: biotin from 7,8-diaminononanoate
Step 1 of 2: dethiobiotin synthase (EC 6.3.3.3). Genes: bioD (NE2296, Q820I2)
  (7R,8S)-7,8-diammoniononanoate + CO2 + ATP = (4R,5S)-dethiobiotin + ADP + phosphate + 3 H(+) [RHEA:15805]

Not placed at a step:
Member: malonyl-[acyl-carrier protein] O-methyltransferase (EC 2.1.1.197). Genes: bioC (NE2297, Q82SL9)
  malonyl-[ACP] + S-adenosyl-L-methionine = malonyl-[ACP] methyl ester + S-adenosyl-L-homocysteine [RHEA:17105]
